CDP-diacylglycerol biosynthesis in Serpentinimonas maccroryi

Class: Phospholipid metabolism. Proteins placed by automatic annotation (unreviewed entries).

Sub-pathway: CDP-diacylglycerol from sn-glycerol 3-phosphate
Step 3 of 3: phosphatidate cytidylyltransferase (EC 2.7.7.41). Genes: SMCB_1326 (A0A060NXC6)
  a 1,2-diacyl-sn-glycero-3-phosphate + CTP + H(+) = a CDP-1,2-diacyl-sn-glycerol + diphosphate [RHEA:16229]
